# RNA biosynthesis > transcriptional regulation > transcription factor (BSD)

Organism: Marchantia polymorpha
Source: MapMan bin assignment (PLAZA 5.0)

Genes assigned to this bin (3):
- Mapoly0015s0016
- Mapoly0057s0070
- Mapoly0176s0007

Identifier: 15.5.33
Parent bin: RNA biosynthesis > transcriptional regulation
